Organism: Schrenkiella parvula
Source: MapMan bin assignment (PLAZA 5.0)

Component (1):
Sp4g15310

Regulator component (4):
Sp1g39640 Sp3g13540 Sp4g28380 Sp6g06310

MapMan bin: Protein homeostasis > ubiquitin-proteasome system > ubiquitin-fold protein conjugation > Cullin-based ubiquitylation complexes > CUL4-DDB1 E3 ubiquitin ligase complexes > substrate adaptor activities > COP1-SPA substrate adaptor subcomplex
Identifier: 19.2.2.8.3.4.4
Parent bin: Protein homeostasis > ubiquitin-proteasome system > ubiquitin-fold protein conjugation > Cullin-based ubiquitylation complexes > CUL4-DDB1 E3 ubiquitin ligase complexes > substrate adaptor activities
Child terms with annotated genes: Protein homeostasis > ubiquitin-proteasome system > ubiquitin-fold protein conjugation > Cullin-based ubiquitylation complexes > CUL4-DDB1 E3 ubiquitin ligase complexes > substrate adaptor activities > COP1-SPA substrate adaptor subcomplex > component COP1 (1); Protein homeostasis > ubiquitin-proteasome system > ubiquitin-fold protein conjugation > Cullin-based ubiquitylation complexes > CUL4-DDB1 E3 ubiquitin ligase complexes > substrate adaptor activities > COP1-SPA substrate adaptor subcomplex > regulator component SPA (4)
